AGORA2 Tannerella forsythia ATCC 43037: Histidine metabolism
Organism: Tannerella forsythia ATCC 43037
5 reactions and 5 genes.

- L-histidine -> Ammonium + Urocanate in the cytosol. Histidase (EC 4.3.1.3), encoded by g.26084.CDS.417 or g.26084.CDS.907. MetaNetX MNXR83116.
- Water + Urocanate -> 4-Imidazolone-5-propanoate in the cytosol. Urocanase (EC 4.2.1.49), encoded by g.26084.CDS.578. KEGG R02914; MetaNetX MNXR105150.
- 4-Imidazolone-5-propanoate + Water -> N-Formimidoyl-L-glutamate + proton in the cytosol. Imidazolonepropionase (EC 3.5.2.7), encoded by g.26084.CDS.88. Rhea 23663; KEGG R02288; MetaNetX MNXR100896.
- N-Formimidoyl-L-glutamate + Water + proton -> Formamide + L-glutamate in the cytosol. formimidoylglutamase (EC 3.5.3.8), encoded by g.26084.CDS.2419. MetaNetX MNXR33152.
- N-Formimidoyl-L-glutamate + proton + 5,6,7,8-Tetrahydrofolate -> 5-Formiminotetrahydrofolate + L-glutamate in the cytosol. Glutamate Formimidoyltransferase (EC 2.1.2.5, 4.3.1.4), no gene assigned. Rhea 15100; KEGG R02287; MetaNetX MNXR100281.

Genes: g.26084.CDS.2419, g.26084.CDS.417, g.26084.CDS.907, g.26084.CDS.88, g.26084.CDS.578